# Quorum sensing - Candidatus Sarcina troglodytae
KEGG pathway sarj02024
Organism: Candidatus Sarcina troglodytae (Prokaryotes > Bacteria > Clostridia > Sarcina)
Genes are placed on KEGG's reference pathway by orthology. The organism may not use every step.
Class: Cellular Processes > Cellular community - prokaryotes

Quorum sensing (QS) is a regulatory system that allows bacteria to share information about cell density and adjust gene expression accordingly. All QS bacteria produce and release chemical signal molecules called autoinducers (AIs) that increase in concentration as a function of cell density. The most commonly studied AIs belong to one of the following three categories: acylated homoserine lactones, also referred to as AI-1, used by Gram-negative bacteria; peptide signals, used by Gram-positive bacteria; and AI-2, used by both Gram-negative and Gram-positive bacteria. QS can be divided into at least 4 steps: production of AIs by the bacterial cell; release of AIs, either actively or passively, into the surrounding environment; recognition of AIs by specific receptors; and leading to changes in gene regulation once they exceed a threshold concentration. The processes controlled by QS include virulence, competence, conjugation, antibiotic production, motility, sporulation, and biofilm formation.

## Interactions and regulation (reference wiring, genes placed by orthology)
Key: -> activation, -| inhibition, => induced expression, =| repressed expression, --- binding, -+- dissociation, ..> indirect effect, -/- lost interaction, ... state change.
Oxygen -> HH195_03360 [ciaH]
HH195_01330 [luxS]/HH195_10760 [luxS] is linked to R-THMF (relation type not given)

## Genes
HH195_01330: S-ribosylhomocysteine lyase [K07173; EC 4.4.1.21]
HH195_10760: S-ribosylhomocysteine lyase [K07173; EC 4.4.1.21]
hfq (HH195_04855): RNA chaperone Hfq [K03666]
HH195_10570: amino acid permease [K20265]
ribD (HH195_01070): bifunctional diaminohydroxyphosphoribosylaminopyrimidine deaminase/5-amino-6-(5-phosphoribosylamino)uracil reductase RibD [K11752; EC 3.5.4.26, 1.1.1.193]
HH195_11170: DMT family transporter [K09936]
HH195_03360: HAMP domain-containing histidine kinase [K14982; EC 2.7.13.3]
HH195_01545: peptide ABC transporter substrate-binding protein [K15580]
HH195_09165: hypothetical protein [K15580]
HH195_01525: ABC transporter permease [K15581]
HH195_01530: ABC transporter permease [K15582]
HH195_01535: ABC transporter ATP-binding protein [K15583]
HH195_01540: ATP-binding cassette domain-containing protein [K10823]
yidC (HH195_11385): membrane protein insertase YidC [K03217]
secE (HH195_09820): preprotein translocase subunit SecE [K03073]
secG (HH195_02820): preprotein translocase subunit SecG [K03075]
secY (HH195_09655): preprotein translocase subunit SecY [K03076]
yajC (HH195_07980): preprotein translocase subunit YajC [K03210]
secA (HH195_01945): preprotein translocase subunit SecA [K03070; EC 7.4.2.8]
secA (HH195_08750): preprotein translocase subunit SecA [K03070; EC 7.4.2.8]
ftsY (HH195_06870): signal recognition particle-docking protein FtsY [K03110]
ffh (HH195_06855): signal recognition particle protein [K03106; EC 3.6.5.4]
spo0A (HH195_07270): sporulation transcription factor Spo0A [K07699]
